S-adenosyl-L-methionine biosynthesis in Nocardiopsis alborubida

Class: Amino-acid biosynthesis. Proteins placed by automatic annotation (unreviewed entries).

Sub-pathway: S-adenosyl-L-methionine from L-methionine
Step 1 of 1: methionine adenosyltransferase (EC 2.5.1.6). Genes: metK (HGB44_13680, A0A7X6MCY6)
  L-methionine + ATP + H2O = S-adenosyl-L-methionine + phosphate + diphosphate [RHEA:21080]
